Protein export - Desulfarculus baarsii
KEGG pathway dbr03060
Organism: Desulfarculus baarsii (Prokaryotes > Bacteria > Thermodesulfobacteriota > Desulfarculus)
Genes are placed on KEGG's reference pathway by orthology. The organism may not use every step.
Class: Genetic Information Processing > Folding, sorting and degradation

## Genes
- Deba_2918: preprotein translocase, SecY subunit [K03076]
- Deba_2951: preprotein translocase, SecE subunit [K03073]
- Deba_1969: preprotein translocase, SecG subunit [K03075]
- Deba_1073: protein-export membrane protein SecD [K03072]
- Deba_1074: protein-export membrane protein SecF [K03074]
- Deba_1072: preprotein translocase, YajC subunit [K03210]
- Deba_0273: membrane protein insertase, YidC/Oxa1 family [K03217]
- Deba_2868: preprotein translocase, SecA subunit [K03070; EC 7.4.2.8]
- Deba_3169: signal recognition particle protein [K03106; EC 3.6.5.4]
- Deba_R0041: RNA component of signal recognition particle [K01983]
- Deba_1973: signal recognition particle-docking protein FtsY [K03110]
- Deba_2893: twin-arginine translocation protein, TatA/E family subunit [K03116]
- Deba_0661: twin-arginine translocation protein, TatA/E family subunit [K03117]
- Deba_0660: Sec-independent protein translocase, TatC subunit [K03118]
- Deba_2278: signal peptidase I [K03100; EC 3.4.21.89]
- Deba_0412: lipoprotein signal peptidase [K03101; EC 3.4.23.36]
